Wnt signaling, NetPath
Mus musculus pathway, WikiPathways WP363
This pathway was inferred from Homo sapiens pathway WP363.gpml (WP363_r138524) with a 100.0% conversion rate.
Classified as: Wnt signaling, canonical pathway; Wnt signaling pathway

WNT signal, through the canonical pathway, controls cell fate determination and through the non-canonical pathway controls cell movement and tissue polarity. The name "wnt" is a fusion of two terms, wg derived from the Drosophila gene wingless (wg) and int derived from the proto-oncogene integration-1, which is the mammalian homolog of wg. ß-catenin is the key regulated effector of Wnt, involved in canonical signaling . Free ß-catenin is bound by a multiprotein "destruction complex". The ß-catenin destruction complex is comprised of ß-catenin, scaffold proteins (APC, AXIN) and serine/threonine kinases that phosphorylate ß-catenin casein kinase 1 (CSNK1A1, CSNK1D, CSNK1E, CSNK1G1) and GSK3B. The sequential phosphorylation of ß-catenin by casein kinase 1 and GSK3 is recognised by an SCF-class E3-ubiquitin ligase, which targets it for polyubiquitination and proteosomal destruction. Canonical WNT signals are transduced through a two-part receptor, a seven-transmembrane Frizzled (FZD) and low density lipoprotein receptor-related protein 5/6 (LRP5/LRP6) to a ß-catenin (CTNNB1) signaling cascade. On recruitment of deshevelled (DVL1) to FZD and AXIN to LRP6, ß-catenin destruction complex disassembles leading to its stabilization and nuclear accumulation. Nuclear ß-catenin binds to T-cell factor/lymphoid enhancer factor (TCF/LEF) family of transcription factors and Legless family docking protein, BCL9. These activate the transcription of Wnt target genes CCND1, MYC. Non-canonical WNT signaling diverges downstream after being transduced through FZD family receptors and co-receptors, ROR2 and RYK. This pathway does not involve ß-catenin-mediated gene expression. Small G proteins such as RAC1, RHOA and downstream effectors of RAC including JNK are DVL-dependant effector molecules of the non-canonical pathway. These have been implicated in cytoskeletal rearrangement, dendrite growth and control of cell polarity and orientation. Nemo-like kinase (NLK) and nuclear factor of activated T cells (NFAT) are Ca2+-dependant effectors of the non-canonical pathway. NLK inhibits canonical pathway by phosphorylation of TCF/LEF family transcription factors. NFAT transcription factor is implicated in convergent extension during early embryogenesis and carcinogenic metastasis.
  
Please access this pathway at NetSlim database.

If you use this pathway, please cite the following paper:
Kandasamy, K., Mohan, S. S., Raju, R., Keerthikumar, S., Kumar, G. S. S., Venugopal, A. K., Telikicherla, D., Navarro, J. D., Mathivanan, S., Pecquet, C., Gollapudi, S. K., Tattikota, S. G., Mohan, S., Padhukasahasram, H., Subbannayya, Y., Goel, R., Jacob, H. K. C., Zhong, J., Sekhar, R., Nanjappa, V., Balakrishnan, L., Subbaiah, R., Ramachandra, Y. L., Rahiman, B. A., Prasad, T. S. K., Lin, J., Houtman, J. C. D., Desiderio, S., Renauld, J., Constantinescu, S. N., Ohara, O., Hirano, T., Kubo, M., Singh, S., Khatri, P., Draghici, S., Bader, G. D., Sander, C., Leonard, W. J. and Pandey, A. (2010). NetPath: A public resource of curated signal transduction pathways.  Genome Biology . 11:R3.

This pathway is part the CPTAC Assay Portal.

How the pathway is wired:
- Lrp6 -> Dvl1 {P} (dashed line; The dynamic polymerization of Dvl correlates with its ability to activate Wnt/β-catenin signaling. Dvl is recruited by Fz via its PDZ domain and oligomerizes via its DIX domain at the plasma membrane)
- Dvl1 {P} -> Gckr
- Dvl1 {P} -> Peg12 (FRAT1 interacts with DVL1 and stabilizes beta-catenin in COS-7 cells.)
- Gckr -> Akt1
- Gckr -> Gsk3b (with Akt1)
- Gsk3b -> Lrp6 (Wnt stimulates the phosphorylation of LRP6 by GSK3A/B at Ser 1490, Ser 1590, Ser 1607, Thr 1530 and Thr 1572)
- Gsk3b -> Tsc1
- Tsc1 -> Tsc2 (On WNT stimulation, phosphorylation of TSC1 by GSK3 affects TSC1-TSC2 interaction in HEK 293T cells and in vitro.)
- Tsc2 -| Mtor (Wnt inhibits GSK3-mediated phosphorylation of TSC2, a tumor suppressor which negatively regulates mTOR,thereby activating mTOR-mediated translational regulation in tumorigenesis.)
- Peg12 -> Axin1
- Axin1 -> Lrp6 (On WNT1 stimulation LRP6 interacts with AXIN1 in Human HEK293 cells.)
- Axin1 -> Dvl2
- Dvl2 -> Arrb2
- Dvl2 -> Tsc1 (On WNT stimulation, DVL2 interacts with TSC1 in HEK293T cells.)
- Ror2 -> Pi4k2a (dashed line)
- (Dvl1 {P}, Dvl1) -| (Axin1, Apc, Gsk3a {P}, Gsk3b)
- (Axin1, Apc, Gsk3a {P}, Gsk3b) -> Ctnnb1 (Interaction between GSK3B and CTNNB1_APC.; GSK-3 beta forms a complex with AXIN and beta-catenin and can block signaling induced by WNT)
- Ctnnb1 -> Ctnnb1 (dashed line; On stimulation with WNT3A, CTNNB1 translocates from cytosol to nucleus in Mouse C3H10T1/2, Human HEK293,Human mesenchymal stem cells, Human preosteoblasts and Human primary myeloma cells, rat oval cell line WB-F344, rat heart cell line H9C2,Human osteoblasts and Mouse NIH3T3 cells.)
- Dvl1 -> Pi4k2a
- Dvl1 -> Rac1 (On WNT1 stimulation, DVL1 interacts with RAC in HEK293T cells)
- (Csnk1e, Csnk1a1, Csnk1d, Csnk1g1) -> Lrp6
- (Csnk1e, Csnk1a1, Csnk1d, Csnk1g1) -> (Axin1, Apc, Gsk3a {P}, Gsk3b)
- Pip5k1b -> PIP2 (dashed line; Dvl can stimulate the formation of PIP2 by sequential actions of PI4K2A and PIP5K1B. Both PDZ and DEP domains could interact with PI4K2A, whereas the DIX domain binds to and activates PIP5K1B. The three proteins form a ternary complex upon WNT3A stimulation. The resultant PIP2 is required for WNT3A-induced clustering and phosphorylation of LRP6 in HEK 293T cells.)
- PIP2 -> Ca (dashed line)
- Mapk1 -> Dvl3 (Wnt1 induces the phosphorylation of DVL3 by PAR-1 beta in CHO cells)
- Dvl3 -> (Axin1, Apc, Gsk3a {P}, Gsk3b) (On WNT3A stimulation, DVL3 interacts with AXIN1 in NIH-3T3 cells.)
- Rhoa -> Mapk8 {P} (dashed line)
- release -> Map3k7 (dashed line)
- Map3k7 -> Map3k7
- Map3k7 -> Map3k7 {P} (dashed line; On WNT1 stimulation, MAP3K7 translocates from cytoplasm to nucleus in CV-1 cells.)
- Map3k7 {P} -> Nlk
- Nlk -> Nlk
- Nlk -| Ctnnb1
- Prkca -> Dvl2 (On WNT stimualtion, PKC alpha phosphorylates DVL-2 in HEK293 cells.; On WNT stimualtion, PKC beta phosphorylates DVL-2 in HEK293 cells.; On WNT stimualtion, PKC gamma phosphorylates DVL-2 in HEK293 cells.)
- Lef1 drives transcription or translation of Tek RNA (this step -> Ccnd1 RNA (transcription/translation); this step -> Myc RNA (transcription/translation); this step -> Axin2 RNA (transcription/translation))

Also drawn, without a connecting line: Lrp5; Pparg

Members (51): Dvl3, Akt1, Peg12, Lrp6, Mapk1, Gja1, Csnk1e, Axin1, Arrb2, Tcf3, Csnk1a1, Gckr, Dvl1, Rhoa, Csnk1d, Csnk1g1, Lef1, Ctbp1, Myc, Ctnnb1, Ccnd1, Tek, Axin2, Pi4k2a, Apc, Bcl9, Cdk6, Prkca, Ryk, Gsk3a, Tsc1, Map3k7, Lrp5, Rac1, Pip5k1b, Pparg, Prkcb, Dvl2, Tcf7l2, Prkcg, Nfatc2, Mtor, Ror1, Sox1, Tcf4, Gsk3b, Ror2, Mapk9, Mapk8, Tsc2, Nlk

Diagram labels: Legend; Protein; mRNA; Enzyme complex; Protein-protein interaction; Leads to through unknown mechanism; Positive regulation of gene expression; Negative regulation of gene expression; Auto catalysis; Acetylation; Deacetylation; Phosphorylation; Dephosphorylation; Sumoylation; Desumoylation; Ubiquitination; Deubiquitination; Methylation; Destruction complex; Demethylation; Palmitoylation; Proteolytic cleavage; Inhibition; Transport; Induced catalysis; Translocation; Plasma membrane; Cytoplasm; Extracellular; Endosome; Endoplasmic reticulum; Golgi apparatus; Mitochondrion; Nucleus
References:
- Kandasamy K et al. . PMID 20067622